Glycogen biosynthesis in Nonlabens arenilitoris

Class: Glycan biosynthesis. Proteins placed by automatic annotation (unreviewed entries).

Member: starch synthase (EC 2.4.1.21). Genes: glgA (BST92_09035, A0A2S7UBT9)
  [(1->4)-alpha-D-glucosyl](n) + ADP-alpha-D-glucose = [(1->4)-alpha-D-glucosyl](n+1) + ADP + H(+) [RHEA:18189]
Other members. Genes: glgB (BST92_09045, A0A2S7UCQ3)
